Organism: Caloranaerobacter azorensis DSM 13643. Proteins placed by automatic annotation (unreviewed entries).

Member: anhydro-N-acetylmuramic acid kinase (EC 2.7.1.170). Genes: anmK (SAMN02745135_00797, A0A1M5SZ10)
  1,6-anhydro-N-acetyl-beta-muramate + ATP + H2O = N-acetyl-D-muramate 6-phosphate + ADP + H(+) [RHEA:24952]

Pathway: 1,6-anhydro-N-acetylmuramate degradation (amino-sugar metabolism) in Caloranaerobacter azorensis DSM 13643.
